# Protein biosynthesis > ribosome biogenesis > large ribosomal subunit (LSU) > LSU proteome > component RPL28

Organism: Vanilla planifolia
Source: MapMan bin assignment (PLAZA 5.0)

Genes assigned to this bin (1):
- HPP92_027501

Identifier: 17.1.2.1.29
Parent bin: Protein biosynthesis > ribosome biogenesis > large ribosomal subunit (LSU) > LSU proteome
